A KEGG organism pathway
Organism: Phnomibacter ginsenosidimutans (Prokaryotes > Bacteria > Bacteroidota > Phnomibacter)
Genes are placed on KEGG's reference pathway by orthology. The organism may not use every step.
Only part of this genome's gene assignments is listed here.

## Genes
GLV81_06030: peptidylprolyl isomerase [K03767; EC 5.2.1.8]

The pathway described above: Viral life cycle - HIV-1 - Phnomibacter ginsenosidimutans
KEGG pathway fls03250
Class: Genetic Information Processing > Information processing in viruses
